MapMan bin: Lipid metabolism > lipid degradation > phospholipase activities > phospholipase D activities > phospholipase D (PLD-beta/gamma)
Species: Saccharum spontaneum
Database: MapMan bin assignment (PLAZA 5.0)
Identifier: 5.7.2.4.2
Parent bin: Lipid metabolism > lipid degradation > phospholipase activities > phospholipase D activities

Genes assigned to this bin (1):
- Sspon.01G0001110-2B
